A KEGG organism pathway
Organism: Antarcticirhabdus aurantiaca (Prokaryotes > Bacteria > Alphaproteobacteria > Antarcticirhabdus)
Genes are placed on KEGG's reference pathway by orthology. The organism may not use every step.

## Genes
cysE (OXU80_11350): serine O-acetyltransferase [K00640; EC 2.3.1.30]
OXU80_25380: serine O-acetyltransferase [K00640; EC 2.3.1.30]
OXU80_00285: glycosyltransferase [K19290; EC 2.4.1.33]
OXU80_00290: PilZ domain-containing protein [K19291; EC 2.4.1.33]

Name of this pathway: Exopolysaccharide biosynthesis - Antarcticirhabdus aurantiaca
KEGG pathway jav00543
Class: Metabolism > Glycan biosynthesis and metabolism

Extracellular polysaccharides or exopolysaccharides (EPS) are diverse macromolecules synthesized by microorganisms and secreted into the surrounding environment. Major parts of biofilms for bacterial communities are formed by exopolysaccharides, such as colonic acid, alginate, Psl polysaccharide, poly-N-acetyl-glucosamine and vibrio polysaccharide. Other examples of EPSs include amylovoran and stewartan in plant-pathogenic bacteria, as well as industrially used xanthan.
